EMBL GEMs Corynebacterium freiburgense DSM 45254: 4 hydroxyphenylacetate catabolism
Organism: Corynebacterium freiburgense DSM 45254
4 reactions and 2 genes.
The model file names no subsystems; reactions are grouped by the subsystem or pathway that their identifiers have in BiGG, VMH, KEGG or MetaCyc, so a group may be only a fragment of its pathway.

reaction | equation | compartment | EC | gene rule | PMID
4 hydroxyphenylacetate 3 monooxygenase FADH2 | FADH2 + O2 + 4-Hydroxyphenylacetate => FAD + H2O + 3-4-Dihydroxyphenylacetate | cytosol | 1.14.14.9 | WP_027013509.1 | -
3 4 dihydroxyphenylacetate 2 3 dioxygenase | O2 + 3-4-Dihydroxyphenylacetate => H+ + 2-Hydroxy-5-carboxymethylmuconate-Semialdehyde | cytosol | 1.13.11.15 | - | -
4 carboxy 2 hydroxymuconate 6 semialdehyde dehydrogenase | H2O + NAD+ + 2-Hydroxy-5-carboxymethylmuconate-Semialdehyde => 2 H+ + NADH + 5-Carboxymethyl-2-hydroxymuconate | cytosol | 1.2.1.60 | - | -
5 carboxy 2 oxohept 3 enedioate decarboxylation | H+ + 5-Carboxy-2-oxohept-3-enedioate => CO2 + 2-Hydroxyhepta-2-4-dienedioate | cytosol | - | WP_027013454.1 | -